Pathway: Fructose and mannose metabolism - Bombus huntii (Hunt bumble bee)
KEGG pathway bhun00051
Organism: Bombus huntii (Hunt bumble bee) (Eukaryotes > Animals > Insects > Hymenoptera)
The steps and any description are KEGG's general ones. This genome's genes are matched to them by orthology.
Class: Metabolism > Carbohydrate metabolism

[GDP-Man biosynthesis, Man => GDP-Man (module M01015, complete in this genome)]
1. D-Mannose => D-Mannose 6-phosphate. ATP + D-Mannose <=> ADP + D-Mannose 6-phosphate (R01326, EC 2.7.1.1). Catalysed by hexokinase: 126867611, Hex-A (126869919).
2. D-Mannose 6-phosphate <=> D-Mannose 1-phosphate (R01818, EC 5.4.2.8). Catalysed by phosphomannomutase: Pmm2 (126864164).
3. D-Mannose 1-phosphate => GDP-mannose. GTP + D-Mannose 1-phosphate <=> Diphosphate + GDP-mannose (R00885, EC 2.7.7.13). Catalysed by mannose-1-phosphate guanylyltransferase: Gmppb (126863645), Gmppa (126873139).

[GDP-L-Fuc biosynthesis, GDP-Man => GDP-L-Fuc (module M01016, complete in this genome)]
1. GDP-mannose => GDP-4-dehydro-6-deoxy-D-mannose. GDP-mannose <=> GDP-4-dehydro-6-deoxy-D-mannose + H2O (R00888, EC 4.2.1.47). Catalysed by GDPmannose 4,6-dehydratase: Gmd (126867652).
2. GDP-4-dehydro-6-deoxy-D-mannose => GDP-L-fucose. GDP-L-fucose + NADP+ <=> GDP-4-dehydro-6-deoxy-D-mannose + NADPH + H+ (R05692, EC 1.1.1.271). Catalysed by GDP-L-fucose synthase: Gmer (126870845).

[Further reactions]
- D-Fructose 6-phosphate <=> D-Mannose 6-phosphate. D-Mannose 6-phosphate <=> D-Fructose 6-phosphate (R00772, EC 5.3.1.8). Catalysed by mannose-6-phosphate isomerase: Mpi (126866298).
- D-Fructose => D-Fructose 6-phosphate. ATP + D-Fructose <=> ADP + D-Fructose 6-phosphate (R00760, EC 2.7.1.1). Catalysed by hexokinase: 126867611, Hex-A.
- D-Fructose 6-phosphate => D-Fructose 1,6-bisphosphate. ATP + D-Fructose 6-phosphate <=> ADP + D-Fructose 1,6-bisphosphate (R00756, EC 2.7.1.11). Catalysed by 6-phosphofructokinase 1: Pfk (126866716).
- D-Fructose 1,6-bisphosphate => D-Fructose 6-phosphate. D-Fructose 1,6-bisphosphate + H2O <=> D-Fructose 6-phosphate + Orthophosphate (R00762, EC 3.1.3.11). Catalysed by fructose-1,6-bisphosphatase I: fbp (126875091).
- D-Fructose 1,6-bisphosphate <=> D-Glyceraldehyde 3-phosphate. D-Fructose 1,6-bisphosphate <=> Glycerone phosphate + D-Glyceraldehyde 3-phosphate (R01068, EC 4.1.2.13). Catalysed by fructose-bisphosphate aldolase, class I: Ald1 (126878025), 126878029.
- D-Glyceraldehyde 3-phosphate <=> Glycerone phosphate (R01015, EC 5.3.1.1). Catalysed by triosephosphate isomerase (TIM): Tpi (126871237).
- beta-D-Fructose 2,6-bisphosphate => D-Fructose 6-phosphate. beta-D-Fructose 2,6-bisphosphate + H2O <=> D-Fructose 6-phosphate + Orthophosphate (R00763, EC 3.1.3.46). Catalysed by 6-phosphofructo-2-kinase / fructose-2,6-biphosphatase 3: 126872515; 6-phosphofructo-2-kinase / fructose-2,6-biphosphatase 2: Pfrx (126863496).
- D-Fructose => D-Fructose 1-phosphate. ATP + D-Fructose <=> ADP + D-Fructose 1-phosphate (R00866, EC 2.7.1.3). Catalysed by ketohexokinase: 126864303.
- D-Fructose 1-phosphate <=> Glycerone phosphate + D-Glyceraldehyde (R02568, EC 4.1.2.13). Catalysed by fructose-bisphosphate aldolase, class I: Ald1, 126878029.
- D-Glyceraldehyde => D-Glyceraldehyde 3-phosphate. ATP + D-Glyceraldehyde <=> ADP + D-Glyceraldehyde 3-phosphate (R01059, EC 2.7.1.28). Catalysed by triose/dihydroxyacetone kinase / FAD-AMP lyase (cyclizing): 126864932.
- beta-D-Fructose 2,6-bisphosphate => beta-D-Fructose 6-phosphate. beta-D-Fructose 2,6-bisphosphate + H2O <=> beta-D-Fructose 6-phosphate + Orthophosphate (R02731, EC 3.1.3.46). Catalysed by 6-phosphofructo-2-kinase / fructose-2,6-biphosphatase 3: 126872515.
- D-Sorbitol <=> D-Fructose. D-Sorbitol + NAD+ <=> D-Fructose + NADH + H+ (R00875, EC 1.1.1.14). Catalysed by L-iditol 2-dehydrogenase: 126875086.
- D-Sorbitol <=> alpha-D-Glucose. D-Sorbitol + NADP+ <=> alpha-D-Glucose + NADPH + H+ (R01787, EC 1.1.1.21). Catalysed by aldehyde reductase: 126870434, 126870435, 126870436.
- L-Fuconate => 2-Dehydro-3-deoxy-L-fuconate. L-Fuconate <=> 2-Dehydro-3-deoxy-L-fuconate + H2O (R03688, EC 4.2.1.68). Catalysed by L-fuconate dehydratase: 126866197.

[Modules complete in this genome]
- GDP-L-Fuc biosynthesis, GDP-Man => GDP-L-Fuc (M01016)
- GDP-Man biosynthesis, Man => GDP-Man (M01015)
- GDP-Man biosynthesis, Fru-6P => GDP-Man (M01000)
